Protein lipoylation via endogenous pathway in Aspergillus glaucus CBS 516.65

Class: Protein modification. Proteins placed by automatic annotation (unreviewed entries).

Sub-pathway: protein N(6)-(lipoyl)lysine from octanoyl-[acyl-carrier-protein]
Step 1 of 2: lipoyl(octanoyl) transferase (EC 2.3.1.181). Genes: ASPGLDRAFT_126019 (A0A1L9VK04)
  octanoyl-[ACP] + L-lysyl-[protein] = N(6)-octanoyl-L-lysyl-[protein] + holo-[ACP] + H(+) [RHEA:17665]
Step 2 of 2: lipoyl synthase (EC 2.8.1.8). Genes: ASPGLDRAFT_47058 (A0A1L9VJX4)
  [[Fe-S] cluster scaffold protein carrying a second [4Fe-4S](2+) cluster] + N(6)-octanoyl-L-lysyl-[protein] + 2 oxidized [2Fe-2S]-[ferredoxin] + 2 S-adenosyl-L-methionine + 4 H(+) = [[Fe-S] cluster scaffold protein] + N(6)-[(R)-dihydrolipoyl]-L-lysyl-[protein] + 4 Fe(3+) + 2 hydrogen sulfide + 2 5'-deoxyadenosine + 2 L-methionine + 2 reduced [2Fe-2S]-[ferredoxin] [RHEA:16585]
